Organism: Nitrobacter hamburgensis X14. Proteins placed by automatic annotation (unreviewed entries).

Member: ribonucleoside-diphosphate reductase (EC 1.17.4.1). Genes: Nham_3664 (Q1QHA5), Nham_3663 (Q1QHA6)
  a 2'-deoxyribonucleoside 5'-diphosphate + [thioredoxin]-disulfide + H2O = a ribonucleoside 5'-diphosphate + [thioredoxin]-dithiol [RHEA:23252]

Pathway: DNA replication (genetic information processing) in Nitrobacter hamburgensis X14.
